Lipid IV(A) biosynthesis in Aliidiomarina haloalkalitolerans

Class: Glycolipid biosynthesis. Proteins placed by automatic annotation (unreviewed entries).

Sub-pathway: lipid IV(A) from (3R)-3-hydroxytetradecanoyl-[acyl-carrier-protein] and UDP-N-acetyl-alpha-D-glucosamine
Step 1 of 6: acyl-[acyl-carrier-protein]--UDP-N-acetylglucosamine O-acyltransferase (EC 2.3.1.129). Genes: lpxA (CWE06_01340, A0A432VXV5)
  a (3R)-hydroxyacyl-[ACP] + UDP-N-acetyl-alpha-D-glucosamine = a UDP-3-O-[(3R)-3-hydroxyacyl]-N-acetyl-alpha-D-glucosamine + holo-[ACP] [RHEA:67812]
Step 2 of 6: UDP-3-O-acyl-N-acetylglucosamine deacetylase (EC 3.5.1.108). Genes: lpxC (CWE06_08140, A0A432VSU2)
  a UDP-3-O-[(3R)-3-hydroxyacyl]-N-acetyl-alpha-D-glucosamine + H2O = a UDP-3-O-[(3R)-3-hydroxyacyl]-alpha-D-glucosamine + acetate [RHEA:67816]
Step 4 of 6: UDP-2,3-diacylglucosamine diphosphatase (EC 3.6.1.54). Genes: lpxH (CWE06_10440, A0A432VR61)
  UDP-2-N,3-O-bis[(3R)-3-hydroxytetradecanoyl]-alpha-D-glucosamine + H2O = 2-N,3-O-bis[(3R)-3-hydroxytetradecanoyl]-alpha-D-glucosaminyl 1-phosphate + UMP + 2 H(+) [RHEA:25213]
Step 6 of 6: tetraacyldisaccharide 4'-kinase (EC 2.7.1.130). Genes: lpxK (CWE06_01085, A0A432VXP8)
  a lipid A disaccharide + ATP = a lipid IVA + ADP + H(+) [RHEA:67840]
